benzoyl-β-D-glucopyranose biosynthesis

Organism: Glycine max
Source: SoyCyc table of 20230103 (computationally predicted pathway/genome database)

Reaction steps:
1. benzoate + UDP-α-D-glucose => benzoyl-β-D-glucopyranose + UDP (EC 2.4.1; RXN-11660)
   enzyme: UDP-glucose: benzoate glucosyltransferase, encoded by Glyma.08G125600

Genes (1): Glyma.08G125600

Identifier: PWY-7468
Synonyms: benzoyl-β-D-glucose biosynthesis
Pathway class: Phenylpropanoid Derivative Biosynthesis
Linked pathways: benzoate -> benzoate biosynthesis I (CoA-dependent, β-oxidative)
Evidence in the reference record: experimental
References: PMID 16995908, 22639586, 21876149, 21443624, 20835386, 10536024, 15148404, 20040536, 23532069, 23258535

Summary (from the reference record of this pathway):
Avenacins are triterpene glucosides which act as phytoalexins and allelopathic agents conferring resistance against soil-borne pathogens and influencing the development of close neighbors [PMID 10536024, 16995908]. The occurrence of the phytoalexic avenacins appears to be restricted to the genus Avena which is an expression of a highly specialized defense biochemistry. In general, triterpenes are valued compounds with a wide range of commercial applications and because of that in the focus of metabolic engineering. One of the major goals is to re-introduce lost traits of resistance into cultivated crops [PMID 22639586]. As a general rule genes in plant biochemical pathways, unlike bacterial biochemical pathways, have been regarded as unlinked. However, the avenacin biosynthesis appears to be carried out by an avenacin biosynthetic gene cluster which implies a high degree of coordination regarding avenacin synthesis, transport and sequestration, all of which must be precisely orchestrated in time and space between different cell organelles and compartments [PMID 21876149, 15148404, 21443624, 20040536]. The formation of benzoyl-β-D-glucopyranose (this pathway) as acyl-donor is critical for the biosynthesis of avenacin A-2 (see avenacin A-2 biosynthesis) and the other benzoate acylated avenacin, i.e. avenacin B-2. It has been demonstrated that the C-21 acylation of the avenacin skeleton is pivotal for the biological activity of this antimicrobial agent [PMID 20835386]. The glucosylation of benzoate is catalyzed by two glucosyltransferases, SAD10 (UGT74H5) and UGT74H6 which are capable to glucosylate both anthranilate and benzoate. SAD10 appears to be included in the avenacin biosynthetic gene cluster but UGT74H6, although catalyzing the same reaction, albeit with lower efficiency, may have other or additional biochemical functions in Avena [PMID 23258535]. Co-expression of three SAD gens, i.e. SAD9 (anthranilate N-methyltransferase), SAD10 (N-methylanthranilate glucosyltransferase) and SAD7 (des-acyl avenacin A acyltransferase) demonstrated that those SAD genes are involved in consecutive steps of the acylation of avenacin and that a loss of any of them resulted in enhanced disease susceptibility of the respective mutant [PMID 23532069].
